Organism: Candida maltosa Xu316. Proteins placed by automatic annotation (unreviewed entries).

Sub-pathway: prephenate from chorismate
Step 1 of 1: chorismate mutase (EC 5.4.99.5). Genes: G210_4190 (M3HEI9)
  chorismate = prephenate [RHEA:13897]

Pathway: prephenate biosynthesis (metabolic intermediate biosynthesis) in Candida maltosa Xu316.
